Nucleotide Metabolism in Actinomadura hibisca NBRC 15177
Subsystem of EMBL GEMs Actinomadura hibisca NBRC 15177, a genome-scale metabolic model of Actinomadura hibisca NBRC 15177. It holds 3 reactions and 4 genes.
The model file names no subsystems; reactions are grouped by the subsystem or pathway that their identifiers have in BiGG, VMH, KEGG or MetaCyc, so a group may be only a fragment of its pathway.

- AMP + Inorganic triphosphate <=> ADP + Diphosphate in the cytosol. Adenylate kinase (Inorganic triphosphate) (EC 2.7.4.3), encoded by WP_067471706.1 or WP_067487203.1.
- ATP + Ammonium + UTP => ADP + CTP + 2 H+ + Phosphate in the cytosol. CTP synthase  NH3 (EC 6.3.4.2), encoded by WP_067476071.1.
- H+ + H2O + 5-Methylcytosine <=> Ammonium + Thymine in the cytosol. 5-Methylcytosine aminohydrolase (EC 3.5.4.1), encoded by WP_067486646.1.